Organism: Maribacter cobaltidurans. Proteins placed by automatic annotation (unreviewed entries).

Sub-pathway: CMP-3-deoxy-D-manno-octulosonate from 3-deoxy-D-manno-octulosonate and CTP
Step 1 of 1: 3-deoxy-manno-octulosonate cytidylyltransferase (EC 2.7.7.38). Genes: kdsB (CJ263_15135, A0A223V7R4)
  3-deoxy-alpha-D-manno-oct-2-ulosonate + CTP = CMP-3-deoxy-beta-D-manno-octulosonate + diphosphate [RHEA:23448]

Pathway: CMP-3-deoxy-D-manno-octulosonate biosynthesis (nucleotide-sugar biosynthesis) in Maribacter cobaltidurans.
